# Efferocytosis - Lycorma delicatula (spotted lanternfly)
KEGG pathway lda04148
Organism: Lycorma delicatula (spotted lanternfly) (Eukaryotes > Animals > Insects > other Insecta)
Genes are placed on KEGG's reference pathway by orthology. The organism may not use every step.
Only part of this genome's gene assignments is listed here.
Class: Cellular Processes > Transport and catabolism

[Interactions and regulation (reference wiring, genes placed by orthology)]
- 142322621 [ANO4]/142332111 [ANO7] changes state to Phosphatidylserine.
- ATP8A/142324874 [ATP11] binds Cdc50/142332749 [TMEM30].
- ATP8A/142324874 [ATP11] changes state to Phosphatidylserine.
- Calr binds LRP1.
- LRP1 binds ced-6.
- ced-6 activates 142330506 [RAC1]/142332858 [RAC1].
- 142330506 [RAC1]/142332858 [RAC1] activates 142319723 [ABCA1].
- Prostaglandin E2 activates 142327762 [PTGER4].
- 142327762 [PTGER4] indirectly activates CrebB.
- drpr binds ced-6.
- hop phosphorylates 142323015 [ERK].
- Dsor1 phosphorylates 142323015 [ERK].
- 142323015 [ERK] indirectly induces expression of SERCA.
- SERCA indirectly inhibits CaMKII.
- CaMKII phosphorylates 142321350 [P38].
- 142321350 [P38] phosphorylates MAPk-Ak2.
- Crk activates mbc by binding.
- mbc activates 142330506 [RAC1]/142332858 [RAC1].
- Ced-12/142326718 [ELMO1] binds mbc.
- Rab5 binds Vps8 group (Vps8, Vps16A, dor, car).
- 142332894 [DUSP2S] inhibits 142323015 [ERK].
- Vps16A group (Vps16A, dor, car, Vps39, lt) binds Rab7.

[Genes]
- RFeSP (142319149): ubiquinol-cytochrome c reductase iron-sulfur subunit [K00411; EC 7.1.1.8]
- 142329525: lipase 3-like [K01052; EC 3.1.1.13]
- 142325256: ornithine decarboxylase [K01581; EC 4.1.1.17]
- 142327762: prostaglandin E receptor 4 [K04261]
- Dsor1 (142322928): mitogen-activated protein kinase kinase 1 [K04368; EC 2.7.12.2]
- 142323015: mitogen-activated protein kinase 1/3 [K04371; EC 2.7.11.24]
- 142330506: ras-related protein Rac1 [K04392]
- 142332858: ras-like GTP-binding protein RhoL [K04392]
- 142322137: uncharacterized protein LOC142322137 isoform X1 [K04397; EC 3.4.22.60]
- 142322339: caspase drICE-like isoform X1 [K04397; EC 3.4.22.60]
- Crk (142323258): C-crk adapter molecule crk [K04438]
- 142321350: p38 MAP kinase [K04441; EC 2.7.11.24]
- MAPk-Ak2 (142323201): mitogen-activated protein kinase-activated protein kinase 2 [K04443; EC 2.7.11.1]
- hop (142321757): Janus kinase 2 [K04447; EC 2.7.10.2]
- 142332894: dual specificity protein phosphatase [K04459; EC 3.1.3.16, 3.1.3.48]
- CaMKII (142321893): calcium/calmodulin-dependent protein kinase (CaM kinase) II [K04515; EC 2.7.11.17]
- LRP1 (142334195): low-density lipoprotein receptor-related protein 1 (alpha-2-macroglobulin receptor) [K04550]
- 142326310: sphingosine kinase [K04718; EC 2.7.1.91]
- 142319723: ATP-binding cassette, subfamily A (ABC1), member 1 [K05641]
- Fak (142321319): focal adhesion kinase 1 [K05725; EC 2.7.10.2]
- SERCA (142323818): P-type Ca2+ transporter type 2A [K05853; EC 7.2.2.10]
- CrebB (142333666): cyclic AMP-responsive element-binding protein 1 [K05870]
- Tace (142329781): disintegrin and metalloproteinase domain-containing protein 17 [K06059; EC 3.4.24.86]
- 142319484: lysophospholipase III [K06129; EC 3.1.1.5]
- Kul (142330147): disintegrin and metalloproteinase domain-containing protein 10 [K06704; EC 3.4.24.81]
- kuz (142330538): disintegrin and metalloproteinase domain-containing protein 10 [K06704; EC 3.4.24.81]
- csw (142319562): tyrosine-protein phosphatase non-receptor type 11 [K07293; EC 3.1.3.48]
- Glut1 (142328635): glucose transporter 1 isoform X1 [K07299]
- Rab14 (142319345): Ras-related protein Rab-14 [K07881]
- Rab5 (142319381): Ras-related protein Rab-5B [K07888]
- Rab7 (142329309): Ras-related protein Rab-7A [K07897; EC 3.6.5.2]
- Calr (142333435): calreticulin [K08057]
- sima (142324926): hypoxia-inducible factor 1 alpha [K08268]
- whd (142328822): carnitine O-palmitoyltransferase 1, liver isoform [K08765; EC 2.3.1.21]
- 142321299: aryl hydrocarbon receptor nuclear translocator [K09097]
- tgo (142322387): aryl hydrocarbon receptor nuclear translocator [K09097]
- exd (142327450): pre-B-cell leukemia transcription factor 1 [K09355]
- Ced-12 (142326217): engulfment and cell motility protein 1 [K12366]
- 142326718: engulfment and cell motility protein 1 [K12366]
- mbc (142331011): dedicator of cytokinesis protein 1 [K13708]
- ATP8A (142319310): phospholipid-transporting ATPase [K14802; EC 7.6.2.1]
- iPLA2-VIA (142328774): calcium-independent phospholipase A2 [K16343; EC 3.1.1.4]
- 142322621: anoctamin-4 [K19499]
- 142332111: anoctamin-7 [K19501]
- Vps8 (142324025): vacuolar protein sorting-associated protein 8 [K20178]
- Vps16A (142330203): vacuolar protein sorting-associated protein 16 [K20180]
- dor (142329777): vacuolar protein sorting-associated protein 18 [K20181]
- car (142327731): vacuolar protein sorting-associated protein 33A [K20182]
- Vps39 (142325416): Vam6/Vps39-like protein vacuolar protein sorting-associated protein 39 [K20183]
- lt (142325152): vacuolar protein sorting-associated protein 41 [K20184]
- ced-6 (142323465): PTB domain-containing engulfment adapter protein 1 [K23285]
- drpr (142330154): multiple epidermal growth factor-like domains protein 10/11 [K24068]
- 142324874: phospholipid-transporting ATPase [K26934; EC 7.6.2.1]
- Cdc50 (142329358): cell cycle control protein 50 [K26935]
- 142332749: cell cycle control protein 50 [K26935]
